One subsystem of KBase model GCF_000006175.1, a genome-scale metabolic model of Methanococcus voltae A3: 3 reactions and 3 genes.
The model file names no subsystems; reactions are grouped by the subsystem or pathway that their identifiers have in BiGG, VMH, KEGG or MetaCyc, so a group may be only a fragment of its pathway.

- Tartrate => H2O + Oxaloacetate in the cytosol. (R,R)-tartrate hydro-lyase (oxaloacetate-forming) (EC 4.2.1.32), encoded by MVOL_RS05575 or MVOL_RS06735.
- NAD + Formate <=> NADH + CO2 in the cytosol. Formate:NAD+ oxidoreductase (EC 1.17.1.9, 1.2.1.2), encoded by MVOL_RS04250.
- CO2 + Glycolaldehyde => H+ + Hydroxypyruvate in the cytosol. hydroxypyruvate carboxy-lyase (glycolaldehyde-forming) (EC 4.1.1.40), no gene assigned.

Genes: MVOL_RS05575, MVOL_RS06735, MVOL_RS04250

Subsystem: Glyoxylate and dicarboxylate metabolism